Organism: Nibribacter ruber BT10, genome GCF_009913235.1 (Bacteroidota); 1 of 1 orthologous groups of one pathway present.

- Eda, 2-keto-3-deoxy-6-phosphogluconate aldolase (COG0800; EC 4.1.2.14): GU926_RS04530 (WP_160689434.1, 219 aa)
  2-dehydro-3-deoxy-6-phospho-D-gluconate = D-glyceraldehyde 3-phosphate + pyruvate

Pathway or system: Entner-Doudoroff pathway.
